Histidine biosynthesis in Candidatus Methanoliparum sp. LAM-1

Genome GCF_020885915.1 (Euryarchaeota); 9 of 11 orthologous groups present.

- PrsA, Phosphoribosylpyrophosphate synthetase (COG0462; EC 2.7.6.1): LPC15_RS05430 (WP_229234357.1, 285 aa)
- HisG, ATP phosphoribosyltransferase (COG0040; EC 2.4.2.17): LPC15_RS01790 (WP_267496968.1, 295 aa)
- HisI1, Phosphoribosyl-AMP cyclohydrolase (COG0139; EC 3.5.4.19): LPC15_RS03335 (WP_229235301.1, 134 aa)
- HisA, Phosphoribosylformimino-5-aminoimidazole carboxamide ribonucleotide (ProFAR) isomerase (COG0106; EC 5.3.1.16): LPC15_RS03820 (WP_229234056.1, 240 aa)
- HisF, Imidazole glycerol-phosphate, synthase subunit (COG0107; EC 4.3.2.10): LPC15_RS02840 (WP_229235204.1, 275 aa)
- HisH, Imidazole glycerol-phosphate synthase, glutamine amidotransferase subunit (COG0118; EC 4.3.2.10): LPC15_RS04005 (WP_229234093.1, 207 aa)
- HisB2, Imidazole glycerol-phosphate dehydratase (COG0131; EC 4.2.1.19): LPC15_RS03815 (WP_229234055.1, 195 aa)
- HIS2, Histidinol phosphatase, PHP family (COG1387; EC 3.1.3.15): LPC15_RS01385 (WP_229234922.1, 215 aa), LPC15_RS05965 (WP_229234456.1, 565 aa)
- HisD, Histidinol dehydrogenase (COG0141; EC 1.1.1.23): LPC15_RS01815 (WP_229235003.1, 410 aa)
Not found in this genome: HisI2 (COG0140), HisB1/GmhB (COG0241)
